Organism: Kineothrix MB12-C1, genome GCF_030863805.1 (Clostridia); 14 of 20 orthologous groups of one pathway present.

- PurF, Glutamine phosphoribosylpyrophosphate amidotransferase (COG0034; EC 2.4.2.14): RBB56_RS03485 (WP_306721015.1, 478 aa), RBB56_RS14495 (WP_306719675.1, 467 aa)
  5-phospho-beta-D-ribosylamine + L-glutamate + diphosphate = 5-phospho-alpha-D-ribose 1-diphosphate + L-glutamine + H2O
- PurD, Phosphoribosylamine-glycine ligase (COG0151; EC 6.3.4.13): RBB56_RS02570 (WP_306722072.1, 427 aa)
  5-phospho-beta-D-ribosylamine + glycine + ATP = N(1)-(5-phospho-beta-D-ribosyl)glycinamide + ADP + phosphate + H(+)
- PurN, Folate-dependent phosphoribosylglycinamide formyltransferase (COG0299; EC 2.1.2.2): RBB56_RS02575 (WP_306720844.1, 209 aa)
  N(1)-(5-phospho-beta-D-ribosyl)glycinamide + (6R)-10-formyltetrahydrofolate = N(2)-formyl-N(1)-(5-phospho-beta-D-ribosyl)glycinamide + (6S)-5,6,7,8-tetrahydrofolate + H(+)
- PurL1, Phosphoribosylformylglycinamidine (FGAM) synthase, synthetase domain (COG0046; EC 6.3.5.3): RBB56_RS02485 (WP_306722071.1, 1266 aa)
  N(2)-formyl-N(1)-(5-phospho-beta-D-ribosyl)glycinamide + L-glutamine + ATP + H2O = 2-formamido-N(1)-(5-O-phospho-beta-D-ribosyl)acetamidine + L-glutamate + ADP + phosphate + H(+)
- PurL2, Phosphoribosylformylglycinamidine (FGAM) synthase, glutamine amidotransferase domain (COG0047; EC 6.3.5.3): RBB56_RS02485 (WP_306722071.1, 1266 aa)
  N(2)-formyl-N(1)-(5-phospho-beta-D-ribosyl)glycinamide + L-glutamine + ATP + H2O = 2-formamido-N(1)-(5-O-phospho-beta-D-ribosyl)acetamidine + L-glutamate + ADP + phosphate + H(+)
- PurM, Phosphoribosylaminoimidazole (AIR) synthetase (COG0150; EC 6.3.3.1): RBB56_RS02580 (WP_306720845.1, 346 aa)
  2-formamido-N(1)-(5-O-phospho-beta-D-ribosyl)acetamidine + ATP = 5-amino-1-(5-phospho-beta-D-ribosyl)imidazole + ADP + phosphate + H(+)
- PurE, Phosphoribosylcarboxyaminoimidazole (NCAIR) mutase (COG0041; EC 5.4.99.18): RBB56_RS02585 (WP_306720846.1, 167 aa)
  5-carboxyamino-1-(5-phospho-D-ribosyl)imidazole + H(+) = 5-amino-1-(5-phospho-D-ribosyl)imidazole-4-carboxylate
- PurC, Phosphoribosylaminoimidazole-succinocarboxamide (SAICAR) synthase (COG0152; EC 6.3.2.6): RBB56_RS14485 (WP_306722170.1, 234 aa)
  5-amino-1-(5-phospho-D-ribosyl)imidazole-4-carboxylate + L-aspartate + ATP = (2S)-2-[5-amino-1-(5-phospho-beta-D-ribosyl)imidazole-4-carboxamido]succinate + ADP + phosphate + 2 H(+)
- PurB, Adenylosuccinate lyase (COG0015; EC 4.3.2.2): RBB56_RS14490 (WP_306719674.1, 477 aa)
  (1) N(6)-(1,2-dicarboxyethyl)-AMP = fumarate + AMP. (2) (2S)-2-[5-amino-1-(5-phospho-beta-D-ribosyl)imidazole-4-carboxamido]succinate = 5-amino-1-(5-phospho-beta-D-ribosyl)imidazole-4-carboxamide + fumarate
- PurH, Phosphoribosylaminoimidazolecarboxamide formyltransferase (AICAR transformylase) (COG0138; EC 2.1.2.3): RBB56_RS13340 (WP_306719462.1, 517 aa)
  (6R)-10-formyltetrahydrofolate + 5-amino-1-(5-phospho-beta-D-ribosyl)imidazole-4-carboxamide = 5-formamido-1-(5-phospho-D-ribosyl)imidazole-4-carboxamide + (6S)-5,6,7,8-tetrahydrofolate
- PurA, Adenylosuccinate synthase (COG0104; EC 6.3.4.4): RBB56_RS04405 (WP_306721187.1, 430 aa)
  IMP + L-aspartate + GTP = N(6)-(1,2-dicarboxyethyl)-AMP + GDP + phosphate + 2 H(+)
- GuaB, IMP dehydrogenase/GMP reductase (COG0516; EC 1.1.1.205): RBB56_RS13330 (WP_306719460.1, 484 aa)
  IMP + NAD(+) + H2O = XMP + NADH + H(+)
- GuaA1, GMP synthase, glutamine amidotransferase domain (COG0518; EC 6.3.5.2): RBB56_RS07095 (WP_306721681.1, 513 aa)
  XMP + L-glutamine + ATP + H2O = GMP + L-glutamate + AMP + diphosphate + 2 H(+)
- GuaA2, GMP synthase, PP-ATPase domain/subunit (COG0519; EC 6.3.5.2): RBB56_RS07095 (WP_306721681.1, 513 aa)
  XMP + L-glutamine + ATP + H2O = GMP + L-glutamate + AMP + diphosphate + 2 H(+)
Not found in this genome: PurT (COG0027), PurU (COG0788), PurS (COG1828), PurK (COG0026), PurP (COG1759), PurO (COG3363)

Pathway or system: Purine biosynthesis.
